Organism: Daucus carota subsp. Sativus
Source: CarrotCyc enzyme list, placed on PMN pathways by enzyme name (computationally predicted pathway/genome database)

Steps:
1. cycloartenol + NADPH + H+ => 24(25)-dihydrocycloartenol + NADP+ (EC 1.3.1.72)
   no enzyme is linked to this step in the database
2. 24(25)-dihydrocycloartenol + 6 ferrocytochrome b5 + 3 dioxygen + 5 H+ => (3β,9β)-4α-demethyl-4α-carboxy-9,19-cyclolanost-3-ol + 6 ferricytochrome b5 + 4 H2O (EC 1.14.18.9)
   no enzyme is linked to this step in the database
3. (3β,9β)-4α-demethyl-4α-carboxy-9,19-cyclolanost-3-ol + NAD+ => 31-norcycloartanone + NADH + CO2 (EC 1.1.1.418)
   no enzyme is linked to this step in the database
4. 31-norcycloartanone + NADPH + H+ => 31-norcycloartanol + NADP+ (EC 1.1.1.270)
   no enzyme is linked to this step in the database
5. 31-norcycloartanol => 4α,14α-dimethyl-cholesta-8-enol (EC 5.5.1.9)
   no enzyme is linked to this step in the database
6. 4α,14α-dimethyl-cholesta-8-enol + 3 dioxygen + 3 reduced [NADPH-hemoprotein reductase] => 4α-methyl-cholesta-8,14-dienol + formate + 4 H2O + 3 oxidized [NADPH-hemoprotein reductase] + H+ (EC 1.14.14.154)
   no enzyme is linked to this step in the database
7. 4α-methyl-cholesta-8,14-dienol + NADPH + H+ => 4α-methyl-cholesta-8-enol + NADP+ (EC 1.3.1.70)
   no enzyme is linked to this step in the database
8. 4α-methyl-cholesta-8-enol <=> 4α-methyl-5α-cholest-7-en-3β-ol (EC 5.3.3.5)
   no enzyme is linked to this step in the database
9. 4α-methyl-5α-cholest-7-en-3β-ol + 6 ferrocytochrome b5 + 3 dioxygen + 5 H+ => 4α-carboxy-5α-cholest-7-en-3β-ol + 6 ferricytochrome b5 + 4 H2O (EC 1.14.18.M9)
   no enzyme is linked to this step in the database
10. 4α-carboxy-5α-cholest-7-en-3β-ol + NAD+ => lathosterone + NADH + CO2 (EC 1.1.1.418)
   no enzyme is linked to this step in the database
11. lathosterone + NADPH + H+ => lathosterol + NADP+ (EC 1.1.1.270)
   no enzyme is linked to this step in the database
12. lathosterol + 2 ferrocytochrome b5 + dioxygen + 2 H+ => 7-dehydrocholesterol + 2 ferricytochrome b5 + 2 H2O (EC 1.14.19.20)
   no enzyme is linked to this step in the database
13. 7-dehydrocholesterol + NADPH + H+ => cholesterol + NADP+ (EC 1.3.1.21)
   enzyme: 7-dehydrocholesterol reductase, encoded by DCAR_001417

Genes (1): DCAR_001417

This is the pathway cholesterol biosynthesis (plants, early side-chain reductase)

Identifier: PWY18C3-1
Pathway class: Sterol Biosynthesis
Linked pathways: cycloartenol -> cycloartenol biosynthesis; cholesterol -> solasodine and soladulcidine biosynthesis
Expected taxonomic range: Viridiplantae
Expected taxonomic range: Viridiplantae
References: PMID 4207200, 10852933, 25556315, 11393511, 20935049, 11125077, 11519011, 12692338, 12226510, 23717318, 17157337, 16298403, 23788733, 22180624, 17090106, 23473422, 21902244, 26671544, 26276843, 8031136, 21147141, 26876023, 28005066, 25217510

Summary (from the reference record of this pathway):
Until recently the biosynthesis of cholesterol in plants was poorly understood and only a few enzymes involved in this pathway had been characterized [PMID 25217510]. On the other hand, this pathway has been elucidated in much more detail in animals (see for instance superpathway of cholesterol biosynthesis) [PMID 21902244]. Cholesterol has been found in plants at much lower concentrations than in animals, i.e. 1-2% of the total sterols but can accumulate to significant higher levels in Solanaceae. The more prominent sterols in plants, which have been investigated in more detail are the phytosterols (C24-alkylsterols), (see phytosterol biosynthesis (plants)). The observation that cholesterol level and steroidal glycoalkaloid biosynthesis in potato appeared to be connected confirmed previous results and laid the foundation to studies that implicated the involvement of cholesterol in the biosynthesis of steroidal glycoalkaloids [PMID 23473422]. Because of their adverse effects in human diet steroidal glycoalkaloids are considered a health threat [PMID 17090106], a fact which in view of the advantageous pharmaceutical properties of steroidal glycoalkaloids resulted in considerable efforts to elucidate the underlying pathways of cholesterol, α-tomatine in tomato (see solasodine and soladulcidine biosynthesis, α-tomatine biosynthesis) [PMID 22180624, 23788733] and α-chaconine and α-solanine in potato (see α-solanine/α-chaconine biosynthesis) [PMID 16298403, 17157337]. Furthermore, cholesterol is an important component of membranes and protective surface layers and gives rise to phytoecdysteroids [PMID 11393511, 25556315]. The finding that cholesterol is usually present in plants in only diminutive amounts but rises to significant higher levels in members of the Solaneceae family suggests that the biosynthesis of cholesterol in those species might be distinct from that of other plants. For instance, in Nicotiana benthamiana the level of cholesterol reaches up to 12% of the total sterols in this plant [PMID 26671544]. The cholesterol biosynthetic pathway is the gateway to various steroids and vitamins, e.g. vitamin D3 (see vitamin D3 biosynthesis) [PMID 23717318]. Metabolic intermediates such as cycloartenol and desmosterol are branching points that either give way to plant C-24 alkylsterols (see phytosterol biosynthesis (plants)) or cholesterol. That depends on the activity of basically two enzymes competing for those substrates, i.e. the sterol C-24 methyltransferase 1 which steers the flux of carbon towards C-24 alkylsterols and in doing so lowers cholesterol biosynthesis [PMID 10852933, 12226510, 12692338] and the sterol side chain reductase (SSR2) which has been shown to form respective precursor and cholesterol by reducing the side chain of cycloartenol and desmosterol [PMID 25217510]. Using the human 24-dehydrocholesterol reductase (DHCR24) [PMID 11519011] as probe and performing an blast against the potato unigene database [PMID 11125077] and the tomato database [PMID 20935049] resulted in the identification of cDNA's (SSR2s) which encoded sterol side chain reductases in potato and tomato able to carry out the reduction of cycloartenol to form cycloartanol and desmosterol to yield cholesterol, respectively [PMID 25217510]. The SSR2 cDNA of tomato was then used in a similar fashion to identify the entire set of cholesterogenesis genes in Solanum lycopersicum and Nicotiana benthamiana, and translating this information into the reaction sequence required for the biosynthesis of cholesterol in plants [PMID 28005066, 26876023]. It was found that the catalyzing proteins of this pathway often are promiscuous and are active in related pathways such as phytosterol biosynthesis (plants) as well. This is in accordance with the evolutionary 'patchwork' hypothesis, proposing that ancestral enzymes with low substrate specificity develop narrower specificities through duplication and diversification over time, which eventually result in the genesis of new pathways with enzymes of new catalytic properties [PMID 4207200, 26276843]. This is exemplified by the C4-demethylation complex formed by sterol methyl oxidases (SMO's), 3β-hydroxysteroid dehydrogenase/C4-decarboxylase (3βHSD), and 3-oxosteroid reductase (SDR) [PMID 8031136, 21902244, 21147141]. In the cholesterol biosynthesis (plants) the tomato and Nicotiana benthamiana SMO3 and 4 encoded proteins have been found to be specific for this pathway, whereas the SMO1 and 2 encoded proteins are catalyzing reactions in the phytosterol biosynthesis (plants). Since both groups of SMO's are in a multi-enzyme complex with the promiscuous 3βHSD and SDR encoded proteins, the specificity of the SMO's determines in what pathway, cholesterol biosynthesis (plants) or phytosterol biosynthesis (plants), those enzyme complexes operate [PMID 28005066, 26876023].
